Organism: Faecalibacter bovis ZY171143, genome GCF_017948305.1 (Bacteroidota); 10 of 18 orthologous groups of one pathway present.

- Pgi, Glucose-6-phosphate isomerase (COG0166; EC 5.3.1.9): J9309_RS04605 (WP_230477370.1, 550 aa)
- PfkA, 6-phosphofructokinase, ATP- or PPi-dependent (COG0205; EC 2.7.1.11;EC 2.7.1.90): J9309_RS13505 (WP_230476407.1, 328 aa)
- RbsK, 6-phosphofructokinase, ribokinase family (COG0524; EC 2.7.1.11): J9309_RS03710 (WP_230477164.1, 307 aa)
- Fba, Fructose bisphosphate aldolase, class II (COG0191; EC 4.1.2.13): J9309_RS02255 (WP_230476827.1, 355 aa)
- TpiA, Triosephosphate isomerase (COG0149; EC 5.3.1.1): J9309_RS07865 (WP_230475347.1, 252 aa)
- GapA, Glyceraldehyde-3-phosphate dehydrogenase (COG0057; EC 1.2.1.12): J9309_RS08245 (WP_230475418.1, 481 aa), J9309_RS13510 (WP_230476408.1, 334 aa)
- Pgk, 3-phosphoglycerate kinase (COG0126; EC 2.7.2.3): J9309_RS04930 (WP_230477425.1, 396 aa)
- GpmI, Phosphoglycerate mutase, BPG-independent (COG0696; EC 5.4.2.12): J9309_RS02965 (WP_230476954.1, 511 aa)
- Eno, Enolase (COG0148; EC 4.2.1.11): J9309_RS07945 (WP_230475362.1, 430 aa)
- PykF, Pyruvate kinase (COG0469; EC 2.7.1.40): J9309_RS05195 (WP_230477476.1, 480 aa)
Not found in this genome: Glk (COG0837), Hxk (COG5026), OxdD (COG2140), Pfk2 (COG4809), Fba1 (COG3588), FbaB (COG1830), GpmA (COG0588), ApgM (COG3635)

Pathway or system: Glycolysis.
